Phospholipid metabolism in Gilliamella bombicola

Class: Lipid metabolism. Proteins placed by automatic annotation (unreviewed entries).

Member: acyl phosphate:glycerol-3-phosphate acyltransferase (EC 2.3.1.275). Genes: plsY (GA0061081_10256, A0A1C3ZR56)
  an acyl phosphate + sn-glycerol 3-phosphate = a 1-acyl-sn-glycero-3-phosphate + phosphate [RHEA:34075]
Member: phosphate acyltransferase (EC 2.3.1.274). Genes: plsX (GA0061081_11214, A0A1C4CZ07)
  a fatty acyl-[ACP] + phosphate = an acyl phosphate + holo-[ACP] [RHEA:42292]
